Organism: Punica granatum
Source: MapMan bin assignment (PLAZA 5.0)

Genes assigned to this bin (3):
- PGR004G2557
- PGR031G0006
- PGR142G0677

MapMan bin: RNA processing > mRNA silencing > miRNA pathway > pri-miRNA recruitment factor (STV1)
Identifier: 16.9.2.3
Parent bin: RNA processing > mRNA silencing > miRNA pathway
